Peptidoglycan recycling in Neoroseomonas marina

Class: Cell wall biogenesis. Proteins placed by automatic annotation (unreviewed entries).

Member: anhydro-N-acetylmuramic acid kinase (EC 2.7.1.170). Genes: anmK (GWK16_01000, A0A848E890)
  1,6-anhydro-N-acetyl-beta-muramate + ATP + H2O = N-acetyl-D-muramate 6-phosphate + ADP + H(+) [RHEA:24952]
